S-adenosylmethioninamine biosynthesis in Oceanospirillum sediminis

Class: Amine and polyamine biosynthesis. Proteins placed by automatic annotation (unreviewed entries).

Sub-pathway: S-adenosylmethioninamine from S-adenosyl-L-methionine
Step 1 of 1: adenosylmethionine decarboxylase (EC 4.1.1.50). Genes: speD (H4O21_17555, A0A839ISX0)
  S-adenosyl-L-methionine + H(+) = S-adenosyl 3-(methylsulfanyl)propylamine + CO2 [RHEA:15981]
